Organism: Gracilimonas mengyeensis. Proteins placed by automatic annotation (unreviewed entries).

Sub-pathway: L-tryptophan from chorismate
Step 1 of 5: anthranilate synthase (EC 4.1.3.27). Genes: trpE (SAMN06265219_101125, A0A521AGS4)
  chorismate + L-glutamine = anthranilate + pyruvate + L-glutamate + H(+) [RHEA:21732]
Step 2 of 5: anthranilate phosphoribosyltransferase (EC 2.4.2.18). Genes: trpD (SAMN06265219_101128, A0A521AGY3)
  N-(5-phospho-beta-D-ribosyl)anthranilate + diphosphate = 5-phospho-alpha-D-ribose 1-diphosphate + anthranilate [RHEA:11768]
Step 3 of 5: phosphoribosylanthranilate isomerase (EC 5.3.1.24). Genes: trpF (SAMN06265219_101130, A0A521AH51)
  N-(5-phospho-beta-D-ribosyl)anthranilate = 1-(2-carboxyphenylamino)-1-deoxy-D-ribulose 5-phosphate [RHEA:21540]
Step 4 of 5: indole-3-glycerol-phosphate synthase (EC 4.1.1.48). Genes: trpC (SAMN06265219_101129, A0A521AGX4)
  1-(2-carboxyphenylamino)-1-deoxy-D-ribulose 5-phosphate + H(+) = (1S,2R)-1-C-(indol-3-yl)glycerol 3-phosphate + CO2 + H2O [RHEA:23476]
Step 5 of 5: tryptophan synthase (EC 4.2.1.20). Genes: trpB (SAMN06265219_101131, A0A521AGY2), trpA (SAMN06265219_101134, A0A521AH61)
  (1S,2R)-1-C-(indol-3-yl)glycerol 3-phosphate + L-serine = D-glyceraldehyde 3-phosphate + L-tryptophan + H2O [RHEA:10532]

Pathway: L-tryptophan biosynthesis (amino-acid biosynthesis) in Gracilimonas mengyeensis.
